Aeromonas_bestiarum_S24_bc24__testmultiplegenomes_RAST_fbamodel_SEED_model (TheMEMOLab/SalmonMicrobialGenomeAtlas_SMGA): Streptomycin biosynthesis
Organism: Aeromonas bestiarum
6 reactions and 6 genes.
The model file names no subsystems; reactions are grouped by the subsystem or pathway that their identifiers have in BiGG, VMH, KEGG or MetaCyc, so a group may be only a fragment of its pathway.

- ATP + D-Glucose <=> ADP + H+ + D-glucose-6-phosphate in the cytosol_0. ATP:D-glucose 6-phosphotransferase (EC 2.7.1.1, 2.7.1.2), encoded by Aeromonas_bestiarum_S24_bc24__testmultiplegenomes.RAST.CDS.3759.
- Glucose-1-phosphate + TTP => PPi + dTDPglucose in the cytosol_0. dTTP:alpha-D-glucose-1-phosphate thymidylyltransferase (EC 2.7.7.24), encoded by Aeromonas_bestiarum_S24_bc24__testmultiplegenomes.RAST.CDS.2117.
- dTDPglucose => H2O + dTDP-4-oxo-6-deoxy-D-glucose in the cytosol_0. dTDPglucose 4,6-hydro-lyase (EC 4.2.1.46), encoded by Aeromonas_bestiarum_S24_bc24__testmultiplegenomes.RAST.CDS.2090 or Aeromonas_bestiarum_S24_bc24__testmultiplegenomes.RAST.CDS.2115.
- dTDP-4-oxo-6-deoxy-D-glucose => dTDP-4-oxo-L-rhamnose in the cytosol_0. dTDP-4-dehydro-6-deoxy-D-glucose 3,5-epimerase (EC 5.1.3.13), encoded by unknown gene.
- NADP + dTDP-rhamnose <=> NADPH + H+ + dTDP-4-oxo-L-rhamnose in the cytosol_0. dTDP-6-deoxy-L-mannose:NADP+ 4-oxidoreductase (EC 1.1.1.133), encoded by Aeromonas_bestiarum_S24_bc24__testmultiplegenomes.RAST.CDS.2116.
- H2O + Inositol 3-phosphate => Phosphate + L-Inositol in the cytosol_0. 1D myo Inositol 3 phosphate phosphohydrolase (EC 3.1.3.25), encoded by Aeromonas_bestiarum_S24_bc24__testmultiplegenomes.RAST.CDS.3323.

Genes: Aeromonas_bestiarum_S24_bc24__testmultiplegenomes.RAST.CDS.3759, Aeromonas_bestiarum_S24_bc24__testmultiplegenomes.RAST.CDS.2090, Aeromonas_bestiarum_S24_bc24__testmultiplegenomes.RAST.CDS.2115, Aeromonas_bestiarum_S24_bc24__testmultiplegenomes.RAST.CDS.2117, Aeromonas_bestiarum_S24_bc24__testmultiplegenomes.RAST.CDS.3323, Aeromonas_bestiarum_S24_bc24__testmultiplegenomes.RAST.CDS.2116